Urea cycle in Paraburkholderia fungorum
Subsystem of Paraburkholderia_fungorum_MAG_06_testmultiplegenomes (TheMEMOLab/SalmonMicrobialGenomeAtlas_SMGA), a genome-scale metabolic model of Paraburkholderia fungorum. It holds 5 reactions and 7 genes.

- Acetyl-CoA + L-glutamate -> N-acetyl-L-glutamate(2-) + CoA + H+ in the cytosol. N-acetylglutamate synthase (EC 2.3.1.1), encoded by Paraburkholderia_fungorum_MAG_06__testmultiplegenomes.RAST.CDS.1293 or (Paraburkholderia_fungorum_MAG_06__testmultiplegenomes.RAST.CDS.634 or Paraburkholderia_fungorum_MAG_06__testmultiplegenomes.RAST.CDS.1628) or Paraburkholderia_fungorum_MAG_06__testmultiplegenomes.RAST.CDS.657.
- 2-acetamido-5-oxopentanoate + NADP+ + phosphate <-> N-acetyl-L-gamma-glutamyl phosphate(3-) + H+ + NADPH in the cytosol. N-acetyl-g-glutamyl-phosphate reductase (EC 1.2.1.38), encoded by Paraburkholderia_fungorum_MAG_06__testmultiplegenomes.RAST.CDS.464.
- L-Glutamate 5-semialdehyde -> 1-Pyrroline-5-carboxylate + H2O + H+ in the cytosol. L-Glutamate 5-Semialdehyde Dehydratase (Spontaneous), no gene assigned.
- Carbamoyl phosphate + Ornithine <-> L-citrulline + H+ + phosphate in the cytosol. ornithine carbamoyltransferase (EC 2.1.3.3), encoded by Paraburkholderia_fungorum_MAG_06__testmultiplegenomes.RAST.CDS.1718.
- S-Adenosylmethioninamine + Putrescine -> 5-Methylthioadenosine + H+ + Spermidine in the cytosol. Spermidine Synthase (EC 2.5.1.16), encoded by Paraburkholderia_fungorum_MAG_06__testmultiplegenomes.RAST.CDS.1360.

Genes: Paraburkholderia_fungorum_MAG_06__testmultiplegenomes.RAST.CDS.1293, Paraburkholderia_fungorum_MAG_06__testmultiplegenomes.RAST.CDS.634, Paraburkholderia_fungorum_MAG_06__testmultiplegenomes.RAST.CDS.1628, Paraburkholderia_fungorum_MAG_06__testmultiplegenomes.RAST.CDS.657, Paraburkholderia_fungorum_MAG_06__testmultiplegenomes.RAST.CDS.464, Paraburkholderia_fungorum_MAG_06__testmultiplegenomes.RAST.CDS.1718, Paraburkholderia_fungorum_MAG_06__testmultiplegenomes.RAST.CDS.1360